MapMan bin: Protein homeostasis > autophagy > initiation complex > multifunctional scaffold component ATG11
Species: Oropetium thomaeum
Database: MapMan bin assignment (PLAZA 5.0)
Identifier: 19.3.1.3
Parent bin: Protein homeostasis > autophagy > initiation complex

Genes assigned to this bin (1):
- Ot_Chr1_g18388
